Bacterial chemotaxis - Liquorilactobacillus hordei
KEGG pathway lhw02030
Organism: Liquorilactobacillus hordei (Prokaryotes > Bacteria > Bacilli > Liquorilactobacillus)
Genes are placed on KEGG's reference pathway by orthology. The organism may not use every step.
Class: Cellular Processes > Cell motility

Interactions and regulation (reference wiring, genes placed by orthology)
Key: -> activation, -| inhibition, => induced expression, =| repressed expression, --- binding, -+- dissociation, ..> indirect effect, -/- lost interaction, ... state change.
BSQ49_10885 [cheA] -> BSQ49_10875 [cheY]; BSQ49_10895 [cheB] (phosphorylation)
BSQ49_10895 [cheB] -> BSQ49_01315 [mcp] group (BSQ49_01315 [mcp], BSQ49_09495 [mcp], BSQ49_09500 [mcp], BSQ49_09730 [mcp], BSQ49_10910 [mcp], BSQ49_11055 [mcp]) (demethylation, inhibition)
BSQ49_01315 [mcp] group -> the complex of BSQ49_10870 [cheW]/BSQ49_10905 [cheW] + BSQ49_10885 [cheA]
BSQ49_10875 [cheY] ..> the complex of BSQ49_10860 [fliN] + BSQ49_10865 [fliM] + BSQ49_11010 [fliG]
BSQ49_10875 [cheY] -+- BSQ49_10880 [cheC]
BSQ49_10880 [cheC] --- BSQ49_10900 [cheD]
BSQ49_10900 [cheD] -> BSQ49_01315 [mcp] group
the complex of BSQ49_10860 [fliN] + BSQ49_10865 [fliM] + BSQ49_11010 [fliG] ..> the complex of BSQ49_11035 [motA] + BSQ49_11040 [motB]
BSQ49_10890 [cheR] -> BSQ49_01315 [mcp] group (methylation, inhibition)
BSQ49_10860 [fliN] -| BSQ49_10875 [cheY] (dephosphorylation)

Genes
BSQ49_01315: hypothetical protein [K03406]
BSQ49_09495: chemotaxis protein [K03406]
BSQ49_09500: chemotaxis protein [K03406]
BSQ49_09730: chemotaxis protein [K03406]
BSQ49_10910: chemotaxis protein [K03406]
BSQ49_11055: chemotaxis protein [K03406]
BSQ49_10885: chemotaxis protein CheA [K03407; EC 2.7.13.3]
BSQ49_10870: chemotaxis protein CheW [K03408]
BSQ49_10905: chemotaxis protein CheW [K03408]
BSQ49_10875: two-component system response regulator [K03413]
BSQ49_10880: chemotaxis protein CheC [K03410]
BSQ49_10895: chemotaxis response regulator protein-glutamate methylesterase [K03412; EC 3.1.1.61, 3.5.1.44]
BSQ49_10900: chemotaxis protein CheD [K03411; EC 3.5.1.44]
BSQ49_10890: chemotaxis protein CheR [K00575; EC 2.1.1.80]
BSQ49_11010: flagellar motor switch protein FliG [K02410]
BSQ49_10865: flagellar motor switch protein FliM [K02416]
BSQ49_10860: flagellar motor switch phosphatase FliY [K02417]
BSQ49_11035: flagellar motor protein MotA [K02556]
BSQ49_11040: chemotaxis protein MotB [K02557]
